Organism: Borreliella japonica. Proteins placed by automatic annotation (unreviewed entries).

Sub-pathway: CTP from cytidine
Step 1 of 3: uridine/cytidine kinase (EC 2.7.1.48). Genes: udk (SAMN02983004_00834, A0A1G4PY98)
  uridine + ATP = UMP + ADP + H(+) [RHEA:16825]
  cytidine + ATP = CMP + ADP + H(+) [RHEA:24674]

Pathway: CTP biosynthesis via salvage pathway (pyrimidine metabolism) in Borreliella japonica.
